FAD biosynthesis in Microbacterium hatanonis

Class: Cofactor biosynthesis. Proteins placed by automatic annotation (unreviewed entries).

Sub-pathway: FAD from FMN
Step 1 of 1: FAD synthase (EC 2.7.7.2); riboflavin kinase (EC 2.7.1.26). Genes: FVP77_03460 (A0A5C8I3Q1)
  FMN + ATP + H(+) = FAD + diphosphate [RHEA:17237]
  riboflavin + ATP = FMN + ADP + H(+) [RHEA:14357]
